One subsystem of Psolitum (Penicillium-GEMs), a genome-scale metabolic model of Penicillium solitum: 4 reactions and 5 genes.
The model file names no subsystems; reactions are grouped by the subsystem or pathway that their identifiers have in BiGG, VMH, KEGG or MetaCyc, so a group may be only a fragment of its pathway.

reaction | equation | compartment | EC | gene rule | PMID
10-formyltetrahydrofolate amidohydrolase | H2O + an N10-formyl-tetrahydrofolate -> formate + H+ + a tetrahydrofolate | CCO-CYTOSOL | - | PENSP10T00000008638 | -
no name ENZRXN-13984 | formate + NAD+ -> CO2 + NADH | CCO-CYTOSOL | - | PENSP10T00000009425 | -
no name ENZRXN-13971 | guanine + H+ + H2O -> ammonium + xanthine | CCO-CYTOSOL | - | PENSP10T00000006831 or PENSP10T00000010531 | -
no name ENZRXN-17934 | xanthine + NAD+ + H2O <-> H+ + urate + NADH | CCO-CYTOSOL | - | PENSP10T00000004230 | -

Subsystem: purine nucleobases degradation I (anaerobic)